Terpenoid backbone biosynthesis in [Eubacterium] eligens (metagenomic species pangenome msp_0029)
Subsystem of Gut microbiome atlas model msp_0029, a genome-scale metabolic model of [Eubacterium] eligens (metagenomic species pangenome msp_0029). It holds 17 reactions.
The model file names no subsystems; reactions are grouped by the subsystem or pathway that their identifiers have in BiGG, VMH, KEGG or MetaCyc, so a group may be only a fragment of its pathway.

reaction | equation | compartment | EC | gene rule | PMID
(R)-Mevalonate:NAD+ oxidoreductase (CoA-acetylating) | 2 NAD + CoA + Mevalonic acid <-> 2 NADH + 2 H+ + HMG-CoA | cytosol | 1.1.1.88 | - | -
ATP:(R)-5-phosphomevalonate phosphotransferase | ATP + 5-phosphomevalonate <-> ADP + 5-diphosphomevalonate | cytosol | 2.7.4.2 | - | -
ATP:(R)-5-diphosphomevalonate carboxy-lyase (dehydrating) | ATP + 5-diphosphomevalonate -> ADP + Phosphate + CO2 + Isopentenyldiphosphate | cytosol | 4.1.1.33 | - | -
Isopentenyl-diphosphate delta3-delta2-isomerase | Isopentenyldiphosphate <-> DMAPP | cytosol | 5.3.3.2 | - | -
Dimethylallyl-diphosphate:isopentenyl-diphosphate | Isopentenyldiphosphate + DMAPP -> PPi + Geranyldiphosphate | cytosol | 2.5.1.1, 2.5.1.10, 2.5.1.29 | - | -
Geranyl-diphosphate:isopentenyl-diphosphate geranyltrans-transferase | Isopentenyldiphosphate + Geranyldiphosphate -> PPi + Farnesyldiphosphate | cytosol | 2.5.1.1, 2.5.1.10, 2.5.1.29 | - | -
trans,trans-Farnesyl-diphosphate:isopentenyl-diphosphate | Isopentenyldiphosphate + Farnesyldiphosphate -> PPi + Geranylgeranyl diphosphate | cytosol | 2.5.1.29 | - | -
Hexaprenyl-pyrophosphate-synthase | 3 Isopentenyldiphosphate + Farnesyldiphosphate -> 3 PPi + all-trans-Hexaprenyl diphosphate | cytosol | 2.5.1.83 | - | -
di-trans,poly-cis-Decaprenyl-diphosphate:isopentenyl-diphosphate | 7 Isopentenyldiphosphate + trans,trans,cis-Geranylgeranyl diphosphate -> 7 PPi + Bactoprenyl diphosphate | cytosol | 2.5.1.31 | - | -
2-trans,6-trans-farnesol:NADP+ 1-oxidoreductase | NADPH + H+ + 2-trans,6-trans-Farnesal -> NADP + 2-trans,6-trans-Farnesol | cytosol | 1.1.1.216 | - | -
CTP: 2-C-Methyl-D-erythritol 4-phosphate cytidylyltransferase | CTP + 2-C-methyl-D-erythritol4-phosphate <-> PPi + 4--cytidine5-diphospho-2-C-methyl-D-erythritol | cytosol | 2.7.7.60 | - | -
ATP: 4-(Cytidine 5'-diphospho)-2-C-methyl-D-erythritol | ATP + 4--cytidine5-diphospho-2-C-methyl-D-erythritol <-> ADP + 2-phospho-4--cytidine5-diphospho-2-C-methyl-D-erythritol | cytosol | 2.7.1.148 | - | -
2-Phospho-4-(cytidine 5'-diphospho)-2-C-methyl-D-erythritol | CMP + 2-C-methyl-D-erythritol2-4-cyclodiphosphate -> 2-phospho-4--cytidine5-diphospho-2-C-methyl-D-erythritol | cytosol | 4.6.1.12 | - | -
1-Deoxy-D-xylulose-5-phosphate isomeroreductase | NADP + 2-C-methyl-D-erythritol4-phosphate <-> NADPH + H+ + 1-deoxy-D-xylulose5-phosphate | cytosol | 1.1.1.267 | - | -
(E)-4-hydroxy-3-methylbut-2-en-1-yl-diphosphate:oxidized ferredoxinoxidoreductase (hydrating) | 2-C-methyl-D-erythritol2-4-cyclodiphosphate + 2 Reducedferredoxin <-> H2O + 1-Hydroxy-2-methyl-2-butenyl 4-diphosphate + 2 Oxidizedferredoxin | cytosol | 1.17.7.1 | - | -
isopentenyl-diphosphate:NAD(P)+ oxidoreductase | NADPH + H+ + 1-Hydroxy-2-methyl-2-butenyl 4-diphosphate -> H2O + NADP + Isopentenyldiphosphate | cytosol | 1.17.1.2 | - | -
1-hydroxy-2-methyl-2-(E)-butenyl 4-diphosphate reductase (dmpp) | NADH + H+ + 1-Hydroxy-2-methyl-2-butenyl 4-diphosphate -> H2O + NAD + DMAPP | cytosol | 1.17.1.2 | - | -